DTTP biosynthesis in Salinibacterium xinjiangense

Class: Pyrimidine metabolism. Proteins placed by automatic annotation (unreviewed entries).

Member: thymidylate synthase (EC 2.1.1.45). Genes: thyA (SAMN06296378_2124, A0A2C8ZVT2)
  dUMP + (6R)-5,10-methylene-5,6,7,8-tetrahydrofolate = 7,8-dihydrofolate + dTMP [RHEA:12104]
